Ribosome 30S subunit in Herbiconiux SALV-R1

Genome GCF_013113715.1 (Actinomycetota); 18 of 21 orthologous groups present.

- RpsA, Ribosomal protein S1 (COG0539): HL652_RS07960 (WP_171704837.1, 483 aa)
- RpsB, Ribosomal protein S2 (COG0052): HL652_RS03935 (WP_171704085.1, 340 aa)
- RpsC, Ribosomal protein S3 (COG0092): HL652_RS01200 (WP_171703613.1, 254 aa)
- RpsD, Ribosomal protein S4 or related protein (COG0522): HL652_RS08235 (WP_171704887.1, 209 aa)
- RpsE, Ribosomal protein S5 (COG0098): HL652_RS01250 (WP_305848746.1, 213 aa)
- RpsF, Ribosomal protein S6 (COG0360): HL652_RS18770 (WP_171706714.1, 152 aa)
- RpsG, Ribosomal protein S7 (COG0049): HL652_RS01115 (WP_171703594.1, 156 aa)
- RpsH, Ribosomal protein S8 (COG0096): HL652_RS01235 (WP_171703624.1, 132 aa)
- RpsI, Ribosomal protein S9 (COG0103): HL652_RS01360 (WP_171703645.1, 161 aa)
- RpsJ, Ribosomal protein S10 (COG0051): HL652_RS01165 (WP_022895514.1, 102 aa)
- RpsL, Ribosomal protein S12 (COG0048): HL652_RS01110 (WP_056734914.1, 124 aa)
- RpsM, Ribosomal protein S13 (COG0099): HL652_RS01330 (WP_171703640.1, 125 aa)
- RpsN, Ribosomal protein S14 (COG0199): HL652_RS18620 (WP_171706690.1, 101 aa)
- RpsO, Ribosomal protein S15P/S13E (COG0184): HL652_RS08855 (WP_171704996.1, 89 aa)
- RpsP, Ribosomal protein S16 (COG0228): HL652_RS03850 (WP_171704071.1, 155 aa)
- RpsQ, Ribosomal protein S17 (COG0186): HL652_RS01215 (WP_171703618.1, 107 aa)
- RpsS, Ribosomal protein S19 (COG0185): HL652_RS01190 (WP_022897962.1, 93 aa)
- RpsT, Ribosomal protein S20 (COG0268): HL652_RS04795 (WP_171704238.1, 86 aa)
Not found in this genome: RpsK (COG0100), RpsR (COG0238), RpsU (COG0828)
